LPS lipid A biosynthesis in Pseudorhodobacter turbinis

Class: Bacterial outer membrane biogenesis. Proteins placed by automatic annotation (unreviewed entries).

Member: glucosamine-1-phosphate N-acetyltransferase (EC 2.3.1.157); UDP-N-acetylglucosamine diphosphorylase (EC 2.7.7.23). Genes: glmU (EOK75_03270, A0A4P8EDW3)
  alpha-D-glucosamine 1-phosphate + acetyl-CoA = N-acetyl-alpha-D-glucosamine 1-phosphate + CoA + H(+) [RHEA:13725]
  N-acetyl-alpha-D-glucosamine 1-phosphate + UTP + H(+) = UDP-N-acetyl-alpha-D-glucosamine + diphosphate [RHEA:13509]
